UDP-N-acetyl-alpha-D-glucosamine biosynthesis in Clostridium puniceum

Class: Nucleotide-sugar biosynthesis. Proteins placed by automatic annotation (unreviewed entries).

Sub-pathway: UDP-N-acetyl-alpha-D-glucosamine from N-acetyl-alpha-D-glucosamine 1-phosphate
Step 1 of 1: UDP-N-acetylglucosamine diphosphorylase (EC 2.7.7.23); glucosamine-1-phosphate N-acetyltransferase (EC 2.3.1.157). Genes: glmU (CLPUN_05570, A0A1S8TWH8)
  N-acetyl-alpha-D-glucosamine 1-phosphate + UTP + H(+) = UDP-N-acetyl-alpha-D-glucosamine + diphosphate [RHEA:13509]
  alpha-D-glucosamine 1-phosphate + acetyl-CoA = N-acetyl-alpha-D-glucosamine 1-phosphate + CoA + H(+) [RHEA:13725]
